A KEGG organism pathway
Organism: Occallatibacter riparius (Prokaryotes > Bacteria > Acidobacteriota > Occallatibacter)
Derived from the reference map by orthology, which does not show that the pathway is active here.
Only part of this genome's gene assignments is listed here.

## Reactions
  (2R)-3-Sulfolactate <=> 3-Sulfopyruvate. (2R)-3-Sulfolactate + NAD+ <=> 3-Sulfopyruvate + NADH + H+ (R07136, EC 1.1.1.37). Catalysed by malate dehydrogenase: mdh (MOP44_21980).

The pathway described above: Sulfoquinovose metabolism - Occallatibacter riparius
KEGG pathway orp00566
